Menaquinone biosynthesis in Leptidea sinapis

Class: Quinol/quinone metabolism. Proteins placed by automatic annotation (unreviewed entries).

Other members. Genes: LSINAPIS_LOCUS908 (A0A5E4PN72)
